Organism: Coffea canephora
Source: MapMan bin assignment (PLAZA 5.0)

Genes assigned to this bin (2):
- Cc02_g13040
- Cc06_g01480

MapMan bin: Protein modification > phosphorylation > protein aspartate phosphatase superfamily > FCP phosphatase families > subcluster H/CPL1-2 phosphatase
Identifier: 18.4.26.1.5
Parent bin: Protein modification > phosphorylation > protein aspartate phosphatase superfamily > FCP phosphatase families
